MapMan bin: Cell wall organisation > cellulose > cellulose modification
Species: Cenchrus purpureus
Database: MapMan bin assignment (PLAZA 5.0)
Identifier: 21.1.3
Parent bin: Cell wall organisation > cellulose
Child terms with annotated genes: Cell wall organisation > cellulose > cellulose modification > class-B endo-1,4-beta-glucanase (8); Cell wall organisation > cellulose > cellulose modification > class-C endo-1,4-beta-glucanase (8)

Cell wall organisation > cellulose > cellulose modification > class-B endo-1,4-beta-glucanase (8):
- GWHGAORA022860
- GWHGAORA016618
- GWHGAORA025164
- GWHGAORA056619
- GWHGAORA032842
- GWHGAORA060634
- GWHGAORA061765
- GWHGAORA042172

Cell wall organisation > cellulose > cellulose modification > class-C endo-1,4-beta-glucanase (8):
- GWHGAORA004846
- GWHGAORA020696
- GWHGAORA020946
- GWHGAORA034151
- GWHGAORA034196
- GWHGAORA039770
- GWHGAORA040772
- GWHGAORA063602
